DTTP biosynthesis in Asbolus verrucosus

Class: Pyrimidine metabolism. Proteins placed by automatic annotation (unreviewed entries).

Member: thymidylate synthase (EC 2.1.1.45). Genes: BDFB_000610 (A0A482W810)
  dUMP + (6R)-5,10-methylene-5,6,7,8-tetrahydrofolate = 7,8-dihydrofolate + dTMP [RHEA:12104]
